Target: FLOT2
Organism: Homo sapiens
Evidence: text mining, prediction, high-throughput screens or automatic expansion of pathway diagrams; not curated as such by hand
Identifier: Q14254
Protein name: Flotillin-2

Text-mined or predicted regulation:
TAF1 (Transcription initiation factor TFIID subunit 1) induces transcription of FLOT2 [ExTRI; PMID 16537921]
TP53 (Cellular tumor antigen p53) induces transcription of FLOT2 [ExTRI; PMID 18296650]
TP63 (Tumor protein 63) induces transcription of FLOT2 [ExTRI; PMID 18296650]
Transcription factors without a cited paper, each regulates transcription of FLOT2: CEBPA, CTCF, E2F4, FOS, MITF [PAZAR, DoRothEA confidence D]; MYC [RegNetwork, TRED, DoRothEA confidence D]; RELB [ReMap, DoRothEA confidence D]; STAT3 [ENCODE-proximal]